EMBL GEMs Mesonia mobilis DSM 19841: Alternate Carbon Metabolism
Organism: Mesonia mobilis DSM 19841
59 reactions and 37 genes.
The model file names no subsystems; reactions are grouped by the subsystem or pathway that their identifiers have in BiGG, VMH, KEGG or MetaCyc, so a group may be only a fragment of its pathway.

1. 5-dehydro-D-gluconate reductase (5DGLCNR), EC 1.1.1.69
   5-Dehydro-D-gluconate + H+ + NADPH ⇌ D-Gluconate + NADP+  (cytosol)
   Genes: IE046_RS08005 [WP_027885090_1]

2. Arabinose-5-phosphate isomerase (A5PISO), EC 5.3.1.13
   D-Ribulose 5-phosphate ⇌ D-Arabinose 5-phosphate  (cytosol)
   Genes: IE046_RS06995 [WP_027884242_1]

3. N-acetylmuramate 6-phosphate hydrolase (ACM6PH), EC 4.2.1.126
   N-acetylmuramate 6-phosphate + H2O → N-Acetyl-D-glucosamine 6-phosphate + D-Lactate  (cytosol)
   Genes: murQ [WP_036243204_1]

4. N-acetylmannosamine 6-phosphate epimerase (AMANAPEr), EC 5.1.3.9
   N-Acetyl-D-mannosamine 6-phosphate ⇌ N-Acetyl-D-glucosamine 6-phosphate  (cytosol)

5. Alcohol dehydrogenase (methanol) (ALCD1), EC 1.1.1.244
   Methanol + NAD+ ⇌ Formaldehyde + H+ + NADH  (cytosol)
   Genes: IE046_RS02545 [WP_027886099_1]

6. Aldehyde dehydrogenase (acetaldehyde, NAD) (ALDD2x), EC 1.2.1.5
   Acetaldehyde + H2O + NAD+ → Acetate + 2 H+ + NADH  (cytosol)
   Genes: amaB [WP_027885153_1] or exaC [WP_027885482_1]

7. Aldehyde dehydrogenase (acetaldehyde, NADP) (ALDD2y), EC 1.2.1.5
   Acetaldehyde + H2O + NADP+ → Acetate + 2 H+ + NADPH  (cytosol)
   Genes: exaC [WP_027885482_1]

8. Aldehyde dehydrogenase (propanal, NADP) (ALDD3y)
   H2O + NADP+ + Propanal → 2 H+ + NADPH + Propionate (n-C3:0)  (cytosol)
   Genes: exaC [WP_027885482_1]

9. Acetate-CoA ligase (ADP-forming) (ACCOAL), EC 6.2.1.13
   ATP + CoA + Propionate (n-C3:0) → ADP + Phosphate + Propanoyl-CoA  (cytosol)
   Genes: acs [WP_027886074_1]

10. Pyruvate synthase (POR3b)
   2-Oxobutanoate + CoA + Ferredoxin (oxidized form 4:2) ⇌ CO2 + H+ + Propanoyl-CoA + Ferredoxin (reduced form 4:2)  (cytosol)

11. 3-methyl-2-oxobutanoate dehydrogenase (ferredoxin) (VOR2b)
   3-Methyl-2-oxobutanoate + CoA + Ferredoxin (oxidized form 4:2) ⇌ CO2 + H+ + Isobutyryl-CoA + Ferredoxin (reduced form 4:2)  (cytosol)

12. 3-methyl-2-oxopentanoate dehydrogenase (ferredoxin) (VOR3b)
   (S)-3-Methyl-2-oxopentanoate + CoA + Ferredoxin (oxidized form 4:2) ⇌ CO2 + H+ + 2-Methylbutanoyl-CoA + Ferredoxin (reduced form 4:2)  (cytosol)

13. Propanoyl-CoA: succinate CoA-transferase (PPCSCT), EC 2.8.3.1
   Propanoyl-CoA + Succinate → Propionate (n-C3:0) + Succinyl-CoA  (cytosol)
   Genes: scpC [WP_027885584_1]

14. Methylmalonyl-CoA mutase (MMM)
   Succinyl-CoA → (S)-Methylmalonyl-CoA  (cytosol)
   Genes: scpA [WP_027886287_1]

15. Methylmalonyl-CoA decarboxylase (MMCD), EC 4.1.1.9
   H+ + (S)-Methylmalonyl-CoA → CO2 + Propanoyl-CoA  (cytosol)

16. Methylmalonyl-CoA epimerase (MME), EC 5.1.99.1
   (R)-Methylmalonyl-CoA ⇌ (S)-Methylmalonyl-CoA  (cytosol)
   Genes: mce [WP_027885721_1]

17. Methylmalonyl-CoA mutase (MMM2), EC 5.4.99.2
   Succinyl-CoA → (R)-Methylmalonyl-CoA  (cytosol)
   Genes: scpA [WP_027886287_1]

18. Allantoate amidohydrolase (ALLTAMH), EC 3.5.3.9
   Allantoate + 2 H+ + 2 H2O → CO2 + 2 Ammonium + (-)-Ureidoglycolate  (cytosol)

19. N-acetyl-D-mannosamine kinase (AMANK), EC 2.7.1.60
   N-Acetyl-D-mannosamine + ATP → N-Acetyl-D-mannosamine 6-phosphate + ADP + H+  (cytosol)

20. L-fucose isomerase (ARABDI), EC 5.3.1.3
   D Arabinose ⇌ D-Ribulose  (cytosol)
   Genes: mutS [WP_051191422_1]

21. 2,4-dihydroxyhept-2-ene-1,7-dioic acid aldolase (DHEDAA), EC 4.1.2.52
   2,4-Dihydroxyhept-2-enedioate → Pyruvate + Succinic semialdehyde  (cytosol)

22. Hydroxypyruvate isomerase (HPYRI), EC 5.3.1.22
   Hydroxypyruvate ⇌ 2-Hydroxy-3-oxopropanoate  (cytosol)

23. Tartronate semialdehyde reductase (TRSARr), EC 1.1.1.60
   2-Hydroxy-3-oxopropanoate + H+ + NADH ⇌ (R)-Glycerate + NAD+  (cytosol)

24. Hydroxypyruvate reductase (NADH) (HPYRRx), EC 1.1.1.81
   H+ + Hydroxypyruvate + NADH → (R)-Glycerate + NAD+  (cytosol)
   Genes: IE046_RS05730 [WP_027883720_1] or IE046_RS05090 [WP_027883842_1] or IE046_RS09785 [WP_027884461_1] or IE046_RS07790 [WP_051191255_1]

25. Hydroxypyruvate reductase (NADPH) (HPYRRy), EC 1.1.1.81
   H+ + Hydroxypyruvate + NADPH → (R)-Glycerate + NADP+  (cytosol)
   Genes: IE046_RS07790 [WP_051191255_1]

26. B-galactosidase (LACZ), EC 3.2.1.23
   H2O + Lactose → D-Galactose + D-Glucose  (cytosol)
   Genes: WP_027884776.1

27. Galactokinase (GALKr), EC 2.7.1.6
   ATP + D-Galactose ⇌ ADP + Alpha-D-Galactose 1-phosphate + H+  (cytosol)

28. B-galactosidase (LACZpp), EC 3.2.1.23
   H2O + Lactose → D-Galactose + D-Glucose  (periplasm)
   Genes: WP_027884776.1 or bglX [WP_027886036_1]

29. Lactaldehyde dehydrogenase (LCADi), EC 1.2.1.22
   H2O + L-Lactaldehyde + NAD+ → 2 H+ + L-Lactate + NADH  (cytosol)
   Genes: exaC [WP_027885482_1]

30. Lacaldehyde reductase (S-propane-1,2-diol forming) (LCARS), EC 1.1.1.77
   H+ + L-Lactaldehyde + NADH ⇌ (S)-Propane-1,2-diol + NAD+  (cytosol)

31. 2-methylcitrate dehydratase (MCITD), EC 4.2.1.79
   2-Methylcitrate → Cis-2-Methylaconitate + H2O  (cytosol)

32. 2-methylisocitrate dehydratase (MICITDr), EC 4.2.1.99
   Cis-2-Methylaconitate + H2O ⇌ Methylisocitrate  (cytosol)
   Genes: IE046_RS04660 [WP_027883915_1]

33. Maltooligosyltrehalose synthase (maltotetraose) (MOTS1)
   Maltotetraose → Maltosyltrehalose  (cytosol)

34. Maltooligosyltrehalose trehalohydrolase (maltosyltrehalose) (MOTH1)
   H2O + Maltosyltrehalose → Maltose + Trehalose  (cytosol)
   Genes: IE046_RS10060 [WP_027884516_1]

35. Alpha,alpha-trehalase (TREH), EC 3.2.1.28
   H2O + Trehalose → 2 D-Glucose  (cytosol)
   Genes: treF [WP_027884990_1]

36. Phenylacetate-CoA ligase (PACCOAL), EC 6.2.1.30
   ATP + CoA + Phenylacetic acid → AMP + Phenylacetyl-CoA + Diphosphate  (cytosol)
   Genes: flxY [WP_051191175_1]

37. Ring 1,2-phenylacetyl-CoA epoxidase (NADPH) (PACCOAE)
   H+ + NADPH + O2 + Phenylacetyl-CoA → H2O + NADP+ + Ring 1,2-epoxyphenylacetyl-CoA  (cytosol)

38. Ring 1,2-epoxyphenylacetyl-CoA isomerase (oxepin-CoA forming) (REPHACCOAI)
   Ring 1,2-epoxyphenylacetyl-CoA ⇌ 2-oxepin-2(3H)-ylideneacetyl-CoA  (cytosol)
   Genes: IE046_RS01890 [WP_027885984_1]

39. Oxepin-CoA hydrolase/ 3-oxo-5,6-dehydrosuberyl-CoA semialdehyde dehydrogenase (NADP+) (OXCOAHDH)
   2-oxepin-2(3H)-ylideneacetyl-CoA + 2 H2O + NADP+ → 3-oxo-5,6-dehydrosuberyl-CoA + 2 H+ + NADPH  (cytosol)
   Genes: paaZ [WP_027885989_1]

40. 3-oxo-5,6-dehydrosuberyl-CoA thiolase (OXDHCOAT), EC 2.3.1.223
   3-oxo-5,6-dehydrosuberyl-CoA + CoA → 2,3-dehydroadipyl-CoA + Acetyl-CoA  (cytosol)
   Genes: IE046_RS01890 [WP_027885984_1] and pcaF [WP_027885988_1]

41. 2,3-dehydroadipyl-CoA hydratase (DHACOAH), EC 4.2.1.17
   2,3-dehydroadipyl-CoA + H2O ⇌ (3S)-3-Hydroxyadipyl-CoA  (cytosol)

42. 3-hydroxyadipyl-CoA dehydrogenase (NAD+) (HADPCOADH3), EC 1.1.1.35
   (3S)-3-Hydroxyadipyl-CoA + NAD+ ⇌ H+ + NADH + 3-Oxoadipyl-CoA  (cytosol)

43. Phosphoglucomutase (PGMT), EC 5.4.2.5
   D-Glucose 1-phosphate ⇌ D-Glucose 6-phosphate  (cytosol)
   Genes: gpmI [WP_027886179_1]

44. Phosphomannomutase (PMANM), EC 5.4.2.8
   D-Mannose 1-phosphate ⇌ D-Mannose 6-phosphate  (cytosol)
   Genes: glmM [WP_027883662_1] or IE046_RS05815 [WP_036243019_1]

45. Mannose-6-phosphate isomerase (MAN6PI), EC 5.3.1.8
   D-Mannose 6-phosphate ⇌ D-Fructose 6-phosphate  (cytosol)
   Genes: IE046_RS09420 [WP_027885654_1] or IE046_RS01690 [WP_027885949_1] or IE046_RS03625 [WP_036243688_1]

46. D-fructose 6-phosphate phosphatase (F6PP)
   D-Fructose 6-phosphate + H2O → D-Fructose + Phosphate  (cytosol)
   Genes: IE046_RS13880 [WP_027885574_1]

47. Hexokinase (D-fructose:ATP) (HEX7), EC 2.7.1.4
   ATP + D-Fructose → ADP + D-Fructose 6-phosphate + H+  (cytosol)

48. Mannose 6-phosphate phosphatase (MN6PP)
   H2O + D-Mannose 6-phosphate → D-Mannose + Phosphate  (cytosol)
   Genes: IE046_RS13880 [WP_027885574_1]

49. Hexokinase (D-mannose:ATP) (HEX4), EC 2.7.1.7
   ATP + D-Mannose → ADP + H+ + D-Mannose 6-phosphate  (cytosol)

50. Trehalose-6-phosphate hydrolase (TRE6PH), EC 3.2.1.93
   H2O + Alpha,alpha'-Trehalose 6-phosphate → D-Glucose 6-phosphate + D-Glucose  (cytosol)
   Genes: IE046_RS10010 [WP_027884506_1]

51. Alpha,alpha-trehalase (periplasm) (TREHpp), EC 3.2.1.28
   H2O + Trehalose → 2 D-Glucose  (periplasm)
   Genes: treF [WP_027884990_1]

52. UDPglucose 4-epimerase (UDPG4E), EC 5.1.3.2
   UDPglucose ⇌ UDPgalactose  (cytosol)
   Genes: IE046_RS08785 [WP_027884937_1] or galE [WP_036243063_1] or WP_051191380.1

53. Xylose isomerase (XYLI1), EC 5.3.1.5
   D-Xylose ⇌ D-Xylulose  (cytosol)

54. Xylulokinase (XYLK), EC 2.7.1.17
   ATP + D-Xylulose → ADP + H+ + D-Xylulose 5-phosphate  (cytosol)

55. Glycerol-3-phosphate dehydrogenase (NADP) (G3PD2), EC 1.1.1.94
   Glycerol 3-phosphate + NADP+ ⇌ Dihydroxyacetone phosphate + H+ + NADPH  (cytosol)
   Genes: IE046_RS11920 [WP_027885131_1]

56. Glycerol-3-phosphatase (G3PT), EC 3.1.3.21
   Glycerol 3-phosphate + H2O → Glycerol + Phosphate  (cytosol)
   Genes: IE046_RS13880 [WP_027885574_1]

57. Glycerol kinase (GLYK), EC 2.7.1.30
   ATP + Glycerol → ADP + Glycerol 3-phosphate + H+  (cytosol)
   Genes: glpK [WP_027884993_1]

58. Ribose 5-phosphate phosphatase (R5PP)
   H2O + Alpha-D-Ribose 5-phosphate → Phosphate + D-Ribose  (cytosol)
   Genes: IE046_RS13880 [WP_027885574_1]

59. Ribokinase (RBK), EC 2.7.1.15
   ATP + D-Ribose → ADP + H+ + Alpha-D-Ribose 5-phosphate  (cytosol)

Genes: IE046_RS08005, IE046_RS06995, acs, murQ, IE046_RS02545, amaB, exaC, mutS, IE046_RS13880, IE046_RS11920, glpK, IE046_RS05730, IE046_RS05090, IE046_RS09785, IE046_RS07790, WP_027884776.1, bglX, IE046_RS09420, IE046_RS01690, IE046_RS03625, IE046_RS04660, mce, scpA, IE046_RS10060, paaZ, IE046_RS01890, pcaF, flxY, gpmI, glmM, IE046_RS05815, scpC, IE046_RS10010, treF, IE046_RS08785, galE, WP_051191380.1